# Putative deoxyribose-phosphate aldolase (CG8525, isoform A, CG8525, UniProt Q7K209)

Organism: Drosophila melanogaster
EC: 4.1.2.4

## Reactions catalysed
D-Glyceraldehyde 3-phosphate + Acetaldehyde <=> Deoxyribose 5-phosphate